Organism: Klebsiella indica. Proteins placed by automatic annotation (unreviewed entries).

Sub-pathway: malonyl-CoA from acetyl-CoA
Step 1 of 1: biotin carboxylase (EC 6.3.4.14). Genes: accC (FE839_21945, A0A5R9L9Y4)
  N(6)-biotinyl-L-lysyl-[protein] + hydrogencarbonate + ATP = N(6)-carboxybiotinyl-L-lysyl-[protein] + ADP + phosphate + H(+) [RHEA:13501]
Step 1 of 1: acetyl-CoA carboxytransferase (EC 2.1.3.15). Genes: accA (FE839_17410, A0A5R9LFA6), accD (FE839_13915, A0A5R9LGD4)
  N(6)-carboxybiotinyl-L-lysyl-[protein] + acetyl-CoA = N(6)-biotinyl-L-lysyl-[protein] + malonyl-CoA [RHEA:54728]

Pathway: malonyl-CoA biosynthesis (lipid metabolism) in Klebsiella indica.
